CMP-3-deoxy-D-manno-octulosonate biosynthesis in Fibrisoma limi BUZ 3

Class: Nucleotide-sugar biosynthesis. Proteins placed by automatic annotation (unreviewed entries).

Sub-pathway: CMP-3-deoxy-D-manno-octulosonate from 3-deoxy-D-manno-octulosonate and CTP
Step 1 of 1: 3-deoxy-manno-octulosonate cytidylyltransferase (EC 2.7.7.38). Genes: kdsB (BN8_01309, I2GEJ4)
  3-deoxy-alpha-D-manno-oct-2-ulosonate + CTP = CMP-3-deoxy-beta-D-manno-octulosonate + diphosphate [RHEA:23448]
